Organism: Candidatus Odinarchaeum yellowstonii, genome GCA_001940665.2 (Asgardarchaeota); 3 of 7 orthologous groups of one pathway present.

- Dcd, dCTP deaminase (COG0717; EC 3.5.4.13): OdinLCB4_001040 (WEU40545.1, 178 aa)
  dCTP + H2O + H(+) = dUTP + NH4(+)
- ThyX, Thymidylate synthase, FAD-dependent (COG1351; EC 2.1.1.148): OdinLCB4_007325 (WEU40269.1, 229 aa)
  dUMP + (6R)-5,10-methylene-5,6,7,8-tetrahydrofolate + NADPH + H(+) = dTMP + (6S)-5,6,7,8-tetrahydrofolate + NADP(+)
- Tmk, Thymidylate kinase (COG0125; EC 2.7.4.9): OdinLCB4_005655 (WEU39954.1, 201 aa)
  dTMP + ATP = dTDP + ADP
Not found in this genome: NrdD (COG1328), Dut (COG0756), Dut2 (COG4508), ThyA (COG0207)

Pathway or system: Thymidylate biosynthesis.
